Mycobactin biosynthesis in Rubrobacter radiotolerans

Class: Siderophore biosynthesis. Proteins placed by automatic annotation (unreviewed entries).

Other members. Genes: RradSPS_0329 (A0A023WZI5)
